Organism: Methanobacterium lacus AL-21, genome GCF_000191585.1 (Euryarchaeota); 2 of 11 orthologous groups of one pathway present.

- SsnA, Cytosine deaminase (COG0402; EC 3.5.4.1): METBO_RS00065 (WP_013643618.1, 432 aa), METBO_RS11030 (WP_013645794.1, 383 aa)
  cytosine + H2O + H(+) = uracil + NH4(+)
- Upp, Uracil phosphoribosyltransferase (COG0035; EC 2.4.2.9): METBO_RS01955 (WP_013643986.1, 214 aa)
  UMP + diphosphate = 5-phospho-alpha-D-ribose 1-diphosphate + uracil
Not found in this genome: Cdd (COG0295), PyrR (COG2065), Udk (COG0572), DeoA (COG0213), NrdB (COG0208), NrdA (COG0209), Tdk (COG1435), Udp (COG2820), URH1 (COG1957)

Pathway or system: Pyrimidine salvage.
